Pyruvate fermentation in Actinotalea bogoriensis 69B4 = DSM 16987

Class: Fermentation. Proteins placed by automatic annotation (unreviewed entries).

Sub-pathway: formate from pyruvate
Step 1 of 1: formate C-acetyltransferase (EC 2.3.1.54). Genes: N869_00190 (A0A0A0C2A3)
  formate + acetyl-CoA = pyruvate + CoA [RHEA:11844]
